Pathway: Galactose metabolism - Zymobacter palmae
KEGG pathway zpl00052
Organism: Zymobacter palmae (Prokaryotes > Bacteria > other Gammaproteobacteria > Zymobacter)
Genes are placed on KEGG's reference pathway by orthology. The organism may not use every step.
Class: Metabolism > Carbohydrate metabolism

[Galactose degradation, Leloir pathway, galactose => alpha-D-glucose-1P (module M00632, complete in this genome)]
Step 1: D-Galactose <=> alpha-D-Galactose (R10619, EC 5.1.3.3). Catalysed by aldose 1-epimerase: ZBT109_0568.
Step 2: alpha-D-Galactose => alpha-D-Galactose 1-phosphate. ATP + alpha-D-Galactose <=> ADP + alpha-D-Galactose 1-phosphate (R01092, EC 2.7.1.6). Catalysed by galactokinase: ZBT109_2514.
Step 3: alpha-D-Galactose 1-phosphate + UDP-glucose <=> UDP-alpha-D-galactose + D-Glucose 1-phosphate. UDP-glucose + alpha-D-Galactose 1-phosphate <=> D-Glucose 1-phosphate + UDP-alpha-D-galactose (R00955, EC 2.7.7.12). Catalysed by UDPglucose--hexose-1-phosphate uridylyltransferase: ZBT109_2515.
Step 4: UDP-alpha-D-galactose <=> UDP-glucose. UDP-glucose <=> UDP-alpha-D-galactose (R00291, EC 5.1.3.2). Catalysed by UDP-glucose 4-epimerase: ZBT109_2516.

[Further reactions]
* D-Galactonate => 2-Dehydro-3-deoxy-D-galactonate. D-Galactonate <=> 2-Dehydro-3-deoxy-D-galactonate + H2O (R03033, EC 4.2.1.6). Catalysed by galactonate dehydratase: ZBT109_1769.
* alpha-D-Glucose <=> alpha-D-Glucose 6-phosphate. ATP + alpha-D-Glucose <=> ADP + alpha-D-Glucose 6-phosphate (R01786, EC 2.7.1.2). Catalysed by glucokinase: ZBT109_2397.
* alpha-D-Galactosyl-(1->3)-1D-myo-inositol <=> D-Galactose + myo-Inositol. alpha-D-Galactosyl-(1->3)-1D-myo-inositol + H2O <=> myo-Inositol + D-Galactose (R01194, EC 3.2.1.22). Catalysed by alpha-galactosidase: ZBT109_1604, ZBT109_2521.
* Raffinose => Sucrose. Raffinose + H2O <=> D-Galactose + Sucrose (R01103, EC 3.2.1.22). Catalysed by alpha-galactosidase: ZBT109_1604, ZBT109_2521.
* Sucrose => D-Glucose + D-Fructose. Sucrose + H2O <=> D-Fructose + D-Glucose (R00801, EC 3.2.1.20, 3.2.1.26). Catalysed by alpha-glucosidase: ZBT109_0131, ZBT109_0508, ZBT109_1054, ZBT109_1055, ZBT109_1850, ZBT109_2019; beta-fructofuranosidase: ZBT109_2276.
* Raffinose => Melibiose. Raffinose + H2O <=> Melibiose + D-Fructose (R02410, EC 3.2.1.26). Catalysed by beta-fructofuranosidase: ZBT109_2276.
* Melibiose => D-Galactose + D-Glucose. Melibiose + H2O <=> D-Galactose + D-Glucose (R01101, EC 3.2.1.22). Catalysed by alpha-galactosidase: ZBT109_1604, ZBT109_2521.
* Stachyose => D-Galactose + Raffinose. Stachyose + H2O <=> Raffinose + D-Galactose (R03634, EC 3.2.1.22). Catalysed by alpha-galactosidase: ZBT109_1604, ZBT109_2521.
* Stachyose => D-Gal alpha 1->6D-Gal alpha 1->6D-Glucose. Stachyose + H2O <=> D-Gal alpha 1->6D-Gal alpha 1->6D-Glucose + D-Fructose (R03635, EC 3.2.1.26). Catalysed by beta-fructofuranosidase: ZBT109_2276.
* D-Gal alpha 1->6D-Gal alpha 1->6D-Glucose => Melibiose + D-Galactose. D-Gal alpha 1->6D-Gal alpha 1->6D-Glucose + H2O <=> D-Galactose + Melibiose (R05549, EC 3.2.1.22). Catalysed by alpha-galactosidase: ZBT109_1604, ZBT109_2521.
* D-Glucose 1-phosphate <=> UDP-glucose. UTP + D-Glucose 1-phosphate <=> Diphosphate + UDP-glucose (R00289, EC 2.7.7.9). Catalysed by UTP--glucose-1-phosphate uridylyltransferase: ZBT109_1445.
* D-Glucose 1-phosphate <=> alpha-D-Glucose 6-phosphate (R00959, EC 5.4.2.2). Catalysed by phosphomannomutase / phosphoglucomutase: ZBT109_0496.
* 3-beta-D-Galactosyl-sn-glycerol <=> Glycerol + D-Galactose. 3-beta-D-Galactosyl-sn-glycerol + H2O <=> D-Galactose + Glycerol (R01104, EC 3.2.1.22). Catalysed by alpha-galactosidase: ZBT109_1604, ZBT109_2521.
* Epimelibiose <=> D-Mannose + D-Galactose. Epimelibiose + H2O <=> D-Mannose + D-Galactose (R01329, EC 3.2.1.22). Catalysed by alpha-galactosidase: ZBT109_1604, ZBT109_2521.
* Melibiitol <=> D-Sorbitol + D-Galactose. Melibiitol + H2O <=> D-Sorbitol + D-Galactose (R02926, EC 3.2.1.22). Catalysed by alpha-galactosidase: ZBT109_1604, ZBT109_2521.

[Modules complete in this genome]
* Galactose degradation, Leloir pathway, galactose => alpha-D-glucose-1P (M00632)
* UDP-Gal biosynthesis, Gal => UDP-Gal (M00554)
